A KEGG organism pathway
Organism: Dolichospermum compactum (Prokaryotes > Bacteria > Cyanobacteriota > Dolichospermum)
Derived from the reference map by orthology, which does not show that the pathway is active here.
Only part of this genome's gene assignments is listed here.

Reaction sequence 1
1) D-Fructose 6-phosphate => D-Glucosamine 6-phosphate. L-Glutamine + D-Fructose 6-phosphate <=> L-Glutamate + D-Glucosamine 6-phosphate (R00768, EC 2.6.1.16). Catalysed by glutamine---fructose-6-phosphate transaminase (isomerizing): NIES806_41350.
2) D-Glucosamine 6-phosphate <=> alpha-D-Glucosamine 1-phosphate. alpha-D-Glucosamine 1-phosphate <=> D-Glucosamine 6-phosphate (R02060, EC 5.4.2.10). Catalysed by phosphoglucosamine mutase: NIES806_17640.
3) alpha-D-Glucosamine 1-phosphate => N-Acetyl-alpha-D-glucosamine 1-phosphate. Acetyl-CoA + alpha-D-Glucosamine 1-phosphate <=> CoA + N-Acetyl-alpha-D-glucosamine 1-phosphate (R05332, EC 2.3.1.157). Catalysed by bifunctional UDP-N-acetylglucosamine pyrophosphorylase / glucosamine-1-phosphate N-acetyltransferase: NIES806_18570.
4) N-Acetyl-alpha-D-glucosamine 1-phosphate => UDP-N-acetyl-alpha-D-glucosamine. UTP + N-Acetyl-alpha-D-glucosamine 1-phosphate <=> Diphosphate + UDP-N-acetyl-alpha-D-glucosamine (R00416, EC 2.7.7.23). Catalysed by bifunctional UDP-N-acetylglucosamine pyrophosphorylase / glucosamine-1-phosphate N-acetyltransferase: NIES806_18570.
5) UDP-N-acetyl-alpha-D-glucosamine => UDP-N-acetyl-3-(1-carboxyvinyl)-D-glucosamine. Phosphoenolpyruvate + UDP-N-acetyl-alpha-D-glucosamine <=> UDP-N-acetyl-3-(1-carboxyvinyl)-D-glucosamine + Orthophosphate (R00660, EC 2.5.1.7). Catalysed by UDP-N-acetylglucosamine 1-carboxyvinyltransferase: NIES806_06980.
6) UDP-N-acetyl-3-(1-carboxyvinyl)-D-glucosamine => UDP-N-acetylmuramate. UDP-N-acetylmuramate + NAD+ <=> UDP-N-acetyl-3-(1-carboxyvinyl)-D-glucosamine + NADH + H+ (R03191, EC 1.3.1.98). Catalysed by UDP-N-acetylmuramate dehydrogenase: NIES806_13330. Alternatively: UDP-N-acetylmuramate + NADP+ <=> UDP-N-acetyl-3-(1-carboxyvinyl)-D-glucosamine + NADPH + H+ (R03192, EC 1.3.1.98). Catalysed by UDP-N-acetylmuramate dehydrogenase: NIES806_13330.

Reaction sequence 2
1) D-Fructose 6-phosphate <=> D-Mannose 6-phosphate. D-Mannose 6-phosphate <=> D-Fructose 6-phosphate (R00772, EC 5.3.1.8). Catalysed by mannose-6-phosphate isomerase: NIES806_44760.
2) D-Mannose 6-phosphate <=> D-Mannose 1-phosphate (R01818, EC 5.4.2.8). Catalysed by mannose-1-phosphate guanylyltransferase / phosphomannomutase: NIES806_01360.
3) D-Mannose 1-phosphate <=> GDP-mannose. GTP + D-Mannose 1-phosphate <=> Diphosphate + GDP-mannose (R00885, EC 2.7.7.13). Catalysed by mannose-1-phosphate guanylyltransferase: NIES806_26550; mannose-1-phosphate guanylyltransferase: NIES806_14420; mannose-1-phosphate guanylyltransferase / phosphomannomutase: NIES806_01360.

Reaction sequence 3
1) UDP-glucose => UDP-glucuronate. UDP-glucose + H2O + 2 NAD+ <=> UDP-glucuronate + 2 NADH + 2 H+ (R00286, EC 1.1.1.22). Catalysed by UDPglucose 6-dehydrogenase: NIES806_18090.
2) UDP-glucuronate <=> UDP-D-galacturonate (R01385, EC 5.1.3.6). Catalysed by UDP-glucuronate 4-epimerase: NIES806_29740.

Further reactions
- 1,6-Anhydro-N-acetyl-beta-muramate => N-Acetylmuramic acid 6-phosphate. ATP + 1,6-Anhydro-N-acetyl-beta-muramate + H2O <=> ADP + N-Acetylmuramic acid 6-phosphate (R12755, EC 2.7.1.170). Catalysed by anhydro-N-acetylmuramic acid kinase: NIES806_35820.
- alpha-D-Glucose => alpha-D-Glucose 6-phosphate. ATP + alpha-D-Glucose <=> ADP + alpha-D-Glucose 6-phosphate (R01786, EC 2.7.1.2). Catalysed by glucokinase: NIES806_01020; glucokinase: NIES806_07600, NIES806_46990.
- alpha-D-Glucose => alpha-D-Glucose 6-phosphate. Polyphosphate + alpha-D-Glucose <=> Polyphosphate + alpha-D-Glucose 6-phosphate (R02189, EC 2.7.1.63). Catalysed by polyphosphate glucokinase: NIES806_35180.
- UDP-glucuronate => UDP-D-xylose. UDP-glucuronate <=> UDP-D-xylose + CO2 (R01384, EC 4.1.1.35). Catalysed by UDP-glucuronate decarboxylase: NIES806_18100.
- UDP-glucose <=> UDP-alpha-D-galactose (R00291, EC 5.1.3.2). Catalysed by UDP-glucose 4-epimerase: NIES806_09900, NIES806_21330, NIES806_40510.
- UDP-N-acetyl-alpha-D-glucosamine <=> UDP-N-acetyl-D-mannosamine (R00420, EC 5.1.3.14). Catalysed by UDP-N-acetylglucosamine 2-epimerase (non-hydrolysing): NIES806_10600.
- N-Acetyl-D-mannosamine 6-phosphate <=> N-Acetyl-D-glucosamine 6-phosphate. N-Acetyl-D-glucosamine 6-phosphate <=> N-Acetyl-D-mannosamine 6-phosphate (R02087, EC 5.1.3.9). Catalysed by N-acylglucosamine-6-phosphate 2-epimerase: NIES806_03670.
- N-Acetyl-D-glucosamine 6-phosphate => D-Glucosamine 6-phosphate. N-Acetyl-D-glucosamine 6-phosphate + H2O <=> D-Glucosamine 6-phosphate + Acetate (R02059, EC 3.5.1.25). Catalysed by N-acetylglucosamine-6-phosphate deacetylase: NIES806_01730.
- Chitobiose => N-Acetyl-D-glucosamine. Chitobiose + H2O <=> 2 N-Acetyl-D-glucosamine (R00022, EC 3.2.1.52). Catalysed by beta-N-acetylhexosaminidase: NIES806_10740.
- N-Acetylmuramic acid 6-phosphate <=> N-Acetyl-D-glucosamine 6-phosphate. (R)-Lactate + N-Acetyl-D-glucosamine 6-phosphate <=> N-Acetylmuramic acid 6-phosphate + H2O (R08555, EC 4.2.1.126). Catalysed by N-acetylmuramic acid 6-phosphate etherase: murQ (NIES806_39080).
- alpha-D-Glucose 6-phosphate <=> beta-D-Fructose 6-phosphate (R02740, EC 5.3.1.9). Catalysed by glucose-6-phosphate isomerase: NIES806_10420.
- alpha-D-Glucose 6-phosphate <=> D-Fructose 6-phosphate (R13199, EC 5.3.1.9). Catalysed by glucose-6-phosphate isomerase: NIES806_10420.
- D-Glucose 1-phosphate <=> ADP-glucose. ATP + D-Glucose 1-phosphate <=> Diphosphate + ADP-glucose (R00948, EC 2.7.7.27). Catalysed by glucose-1-phosphate adenylyltransferase: NIES806_38300.
- D-Glucose 1-phosphate <=> CDP-glucose. CTP + D-Glucose 1-phosphate <=> Diphosphate + CDP-glucose (R00956, EC 2.7.7.33). Catalysed by glucose-1-phosphate cytidylyltransferase: NIES806_09490.
- D-Glucose 1-phosphate => dTDP-glucose. dTTP + D-Glucose 1-phosphate <=> Diphosphate + dTDP-glucose (R02328, EC 2.7.7.24). Catalysed by glucose-1-phosphate thymidylyltransferase: NIES806_16780.
- UDP-glucose => UDP-6-sulfoquinovose. UDP-glucose + Sulfite <=> UDP-6-sulfoquinovose + H2O (R05775, EC 3.13.1.1). Catalysed by UDP-sulfoquinovose synthase: NIES806_40370.
- D-Fructose => D-Fructose 6-phosphate. ATP + D-Fructose <=> ADP + D-Fructose 6-phosphate (R00760, EC 2.7.1.4). Catalysed by fructokinase: NIES806_19730.

This pathway is Amino sugar and nucleotide sugar metabolism - Dolichospermum compactum.
KEGG pathway dcm00520
Class: Metabolism > Glycan biosynthesis and metabolism

Modules complete in this genome
- UDP-GlcNAc biosynthesis, prokaryotes, Fru-6P => UDP-GlcNAc (M00909)
- UDP-MurNAc biosynthesis, Fru-6P => UDP-MurNAc (M00995)
- UDP-GlcA/GalA biosynthesis, UDP-Glc => UDP-GlcA => UDP-GalA (M00999)
- GDP-Man biosynthesis, Fru-6P => GDP-Man (M01000)
